IMP biosynthesis via de novo pathway in Simiaoa sunii

Class: Purine metabolism. Proteins placed by automatic annotation (unreviewed entries).

Sub-pathway: N(1)-(5-phospho-D-ribosyl)glycinamide from 5-phospho-alpha-D-ribose 1-diphosphate
Step 1 of 2: amidophosphoribosyltransferase (EC 2.4.2.14). Genes: H9Q77_09940 (A0A7G9FSB4), purF (H9Q77_09950, A0A7G9FSB6)
  5-phospho-beta-D-ribosylamine + L-glutamate + diphosphate = 5-phospho-alpha-D-ribose 1-diphosphate + L-glutamine + H2O [RHEA:14905]
Step 2 of 2: phosphoribosylamine--glycine ligase (EC 6.3.4.13). Genes: purD (H9Q77_10645, A0A7G9G068)
  5-phospho-beta-D-ribosylamine + glycine + ATP = N(1)-(5-phospho-beta-D-ribosyl)glycinamide + ADP + phosphate + H(+) [RHEA:17453]

Sub-pathway: N(2)-formyl-N(1)-(5-phospho-D-ribosyl)glycinamide from N(1)-(5-phospho-D-ribosyl)glycinamide (10-formyl THF route)
Step 1 of 1: phosphoribosylglycinamide formyltransferase 1 (EC 2.1.2.2). Genes: purN (H9Q77_10650, A0A7G9FSP2)
  N(1)-(5-phospho-beta-D-ribosyl)glycinamide + (6R)-10-formyltetrahydrofolate = N(2)-formyl-N(1)-(5-phospho-beta-D-ribosyl)glycinamide + (6S)-5,6,7,8-tetrahydrofolate + H(+) [RHEA:15053]

Sub-pathway: 5-amino-1-(5-phospho-D-ribosyl)imidazole from N(2)-formyl-N(1)-(5-phospho-D-ribosyl)glycinamide
Step 2 of 2: phosphoribosylformylglycinamidine cyclo-ligase (EC 6.3.3.1). Genes: purM (H9Q77_10655, A0A7G9FSP3)
  2-formamido-N(1)-(5-O-phospho-beta-D-ribosyl)acetamidine + ATP = 5-amino-1-(5-phospho-beta-D-ribosyl)imidazole + ADP + phosphate + H(+) [RHEA:23032]

Sub-pathway: 5-amino-1-(5-phospho-D-ribosyl)imidazole-4-carboxylate from 5-amino-1-(5-phospho-D-ribosyl)imidazole (N5-CAIR route)
Step 2 of 2: 5-(carboxyamino)imidazole ribonucleotide mutase (EC 5.4.99.18). Genes: purE (H9Q77_10660, A0A7G9FSP4)
  5-carboxyamino-1-(5-phospho-D-ribosyl)imidazole + H(+) = 5-amino-1-(5-phospho-D-ribosyl)imidazole-4-carboxylate [RHEA:13193]

Sub-pathway: 5-amino-1-(5-phospho-D-ribosyl)imidazole-4-carboxamide from 5-amino-1-(5-phospho-D-ribosyl)imidazole-4-carboxylate
Step 1 of 2: phosphoribosylaminoimidazolesuccinocarboxamide synthase (EC 6.3.2.6). Genes: purC (H9Q77_09955, A0A7G9FSB7)
  5-amino-1-(5-phospho-D-ribosyl)imidazole-4-carboxylate + L-aspartate + ATP = (2S)-2-[5-amino-1-(5-phospho-beta-D-ribosyl)imidazole-4-carboxamido]succinate + ADP + phosphate + 2 H(+) [RHEA:22628]
Step 2 of 2: adenylosuccinate lyase (EC 4.3.2.2). Genes: H9Q77_09945 (A0A7G9FSB5)
  N(6)-(1,2-dicarboxyethyl)-AMP = fumarate + AMP [RHEA:16853]
  (2S)-2-[5-amino-1-(5-phospho-beta-D-ribosyl)imidazole-4-carboxamido]succinate = 5-amino-1-(5-phospho-beta-D-ribosyl)imidazole-4-carboxamide + fumarate [RHEA:23920]
